JUND: predicted functional interactions
Reactome functional interaction network. Organism: Homo sapiens.

JUND has a predicted functional interaction (classifier score) with ATF3 (0.93), ATF7 (0.95), BATF (0.91), BATF3 (0.95), CEBPG (0.89), CREB5 (0.95), ETS1 (0.91), HDAC2 (0.89), HIRA (0.89), JDP2 (0.91), MEN1 (0.93), NFATC1 (0.89), SIRT1 (0.91), SMAD3 (0.91).